Organism: Zea mays CML277
Source: MaizeGDB_E2P2_CML277 E2P2 pathway table (computationally predicted pathway/genome database)

Reactions in order:
1. nitrobenzene + dioxygen + NADH => catechol + nitrite + NAD+ (EC 1.14.12.23)
   enzyme: nitroarene dioxygenase, encoded by Zm00024ab145440, Zm00024ab202260

Genes (2): Zm00024ab145440, Zm00024ab202260

Pathway name: nitrobenzene degradation II

Identifier: PWY-5640
Pathway class: Nitrobenzene Degradation
Evidence in the reference record: computational

Summary (from the reference record of this pathway):
Summary from MetaCyc:

nitrobenzene is frequently released in the effluent from explosives manufacture as well as in the manufacture of organic chemicals and plastics. It is the primary starting material for the manufacture of aniline, a compound used in the production of polyurethane [PMID 8368838]. The pollution potential of nitrobenzene is very large, and it is listed among the U.S. Environmental Protection Agency priority pollutants.

The bacterium Comamonas sp. JS765, which was isolated from an industrial waste treatment plant in New Jersey, can utilize nitrobenzene as the sole source for carbon, nitrogen and energy [PMID 16535050]. nitrobenzene is converted to catechol by the enzyme nitrobenzene dioxygenase, a large complex that belongs to the family of Rieske nonheme iron oxygenases [PMID 11823201]. The catechol is then degraded by a meta-cleavage pathway via 2-oxopent-4-enoate to pyruvate and acetyl-CoA [PMID 10382261].

A different pathway for the degeradation of nitrobenzene is described in nitrobenzene degradation I.
